Menaquinone biosynthesis in Thermomonospora umbrina

Class: Quinol/quinone metabolism. Proteins placed by automatic annotation (unreviewed entries).

Sub-pathway: menaquinol from 1,4-dihydroxy-2-naphthoate
Step 1 of 2: 1,4-dihydroxy-2-naphthoate polyprenyltransferase (EC 2.5.1.74). Genes: menA (DFJ69_4726, A0A3D9STV8)
  an all-trans-polyprenyl diphosphate + 1,4-dihydroxy-2-naphthoate + H(+) = a 2-demethylmenaquinol + CO2 + diphosphate [RHEA:26478]
Step 2 of 2: demethylmenaquinone methyltransferase (EC 2.1.1.163). Genes: menG (DFJ69_3509, A0A3D9SQ15)
  a 2-demethylmenaquinol + S-adenosyl-L-methionine = a menaquinol + S-adenosyl-L-homocysteine + H(+) [RHEA:42640]

Not placed at a step:
Member: o-succinylbenzoate synthase (EC 4.2.1.113). Genes: menC (DFJ69_5923, A0A3D9SXU9)
  (1R,6R)-6-hydroxy-2-succinyl-cyclohexa-2,4-diene-1-carboxylate = 2-succinylbenzoate + H2O [RHEA:10196]
Member: 2-succinyl-5-enolpyruvyl-6-hydroxy-3-cyclohexene-1-carboxylic-acid synthase (EC 2.2.1.9). Genes: menD (DFJ69_5924, A0A3D9SX20)
  isochorismate + 2-oxoglutarate + H(+) = 5-enolpyruvoyl-6-hydroxy-2-succinyl-cyclohex-3-ene-1-carboxylate + CO2 [RHEA:25593]
Member: 1,4-dihydroxy-2-naphthoyl-CoA synthase (EC 4.1.3.36). Genes: menB (DFJ69_5922, A0A3D9SWS0)
  2-succinylbenzoyl-CoA + H(+) = 1,4-dihydroxy-2-naphthoyl-CoA + H2O [RHEA:26562]
